L-arabinose degradation via L-ribulose in Adhaeribacter pallidiroseus

Class: Carbohydrate degradation. Proteins placed by automatic annotation (unreviewed entries).

Sub-pathway: D-xylulose 5-phosphate from L-arabinose (bacterial route)
Step 1 of 3: L-arabinose isomerase (EC 5.3.1.4). Genes: araA (AHMF7616_02321, A0A369QFM0)
  beta-L-arabinopyranose = L-ribulose [RHEA:14821]
Step 2 of 3: ribulokinase (EC 2.7.1.16). Genes: araB (AHMF7616_02324, A0A369QKG5)
  L-ribulose + ATP = L-ribulose 5-phosphate + ADP + H(+) [RHEA:22072]
